# Aminoacyl-tRNA biosynthesis - Vibrio mimicus
KEGG pathway vmi00970
Organism: Vibrio mimicus (Prokaryotes > Bacteria > other Gammaproteobacteria > Vibrio)
Derived from the reference map by orthology, which does not show that the pathway is active here.
Class: Genetic Information Processing > Translation

## Reactions
* L-Tyrosine => L-Tyrosyl-tRNA(Tyr). ATP + L-Tyrosine + tRNA(Tyr) <=> AMP + Diphosphate + L-Tyrosyl-tRNA(Tyr) (R02918, EC 6.1.1.1). Catalysed by tyrosyl-tRNA synthetase: AL543_11565, AL543_12265.
* L-Alanine => L-Alanyl-tRNA. ATP + L-Alanine + tRNA(Ala) <=> AMP + Diphosphate + L-Alanyl-tRNA (R03038, EC 6.1.1.7). Catalysed by alanyl-tRNA synthetase: AL543_11835, AL543_13035.
* L-Arginine => L-Arginyl-tRNA(Arg). ATP + L-Arginine + tRNA(Arg) <=> AMP + Diphosphate + L-Arginyl-tRNA(Arg) (R03646, EC 6.1.1.19). Catalysed by arginyl-tRNA synthetase: AL543_19685.
* L-Asparagine => L-Asparaginyl-tRNA(Asn). ATP + L-Asparagine + tRNA(Asn) <=> AMP + Diphosphate + L-Asparaginyl-tRNA(Asn) (R03648, EC 6.1.1.22). Catalysed by asparaginyl-tRNA synthetase: AL543_15835.
* L-Cysteine => L-Cysteinyl-tRNA(Cys). ATP + L-Cysteine + tRNA(Cys) <=> AMP + Diphosphate + L-Cysteinyl-tRNA(Cys) (R03650, EC 6.1.1.16). Catalysed by cysteinyl-tRNA synthetase: cysS (AL543_18360).
* L-Glutamine => Glutaminyl-tRNA. ATP + L-Glutamine + tRNA(Gln) <=> AMP + Diphosphate + Glutaminyl-tRNA (R03652, EC 6.1.1.18). Catalysed by glutaminyl-tRNA synthetase: AL543_14110.
* Glycine => Glycyl-tRNA(Gly). ATP + Glycine + tRNA(Gly) <=> AMP + Diphosphate + Glycyl-tRNA(Gly) (R03654, EC 6.1.1.14). Catalysed by glycyl-tRNA synthetase alpha chain: glyQ (AL543_09620); glycyl-tRNA synthetase beta chain: AL543_09615.
* L-Histidine => L-Histidyl-tRNA(His). ATP + L-Histidine + tRNA(His) <=> AMP + Diphosphate + L-Histidyl-tRNA(His) (R03655, EC 6.1.1.21). Catalysed by histidyl-tRNA synthetase: AL543_13015.
* L-Isoleucine => L-Isoleucyl-tRNA(Ile). ATP + L-Isoleucine + tRNA(Ile) <=> AMP + Diphosphate + L-Isoleucyl-tRNA(Ile) (R03656, EC 6.1.1.5). Catalysed by isoleucyl-tRNA synthetase: AL543_12540.
* L-Leucine => L-Leucyl-tRNA. ATP + L-Leucine + tRNA(Leu) <=> AMP + Diphosphate + L-Leucyl-tRNA (R03657, EC 6.1.1.4). Catalysed by leucyl-tRNA synthetase: leuS (AL543_13915).
* L-Lysine => L-Lysyl-tRNA. ATP + L-Lysine + tRNA(Lys) <=> AMP + Diphosphate + L-Lysyl-tRNA (R03658, EC 6.1.1.6). Catalysed by lysyl-tRNA synthetase, class II: lysS (AL543_12445).
* L-Methionine => L-Methionyl-tRNA. ATP + L-Methionine + tRNA(Met) <=> AMP + Diphosphate + L-Methionyl-tRNA (R03659, EC 6.1.1.10). Catalysed by methionyl-tRNA synthetase: metG (AL543_14300).
* L-Methionyl-tRNA + 10-Formyltetrahydrofolate <=> Tetrahydrofolate + N-Formylmethionyl-tRNA (R03940, EC 2.1.2.9). Catalysed by methionyl-tRNA formyltransferase: AL543_09745.
* L-Phenylalanine => L-Phenylalanyl-tRNA(Phe). ATP + L-Phenylalanine + tRNA(Phe) <=> AMP + Diphosphate + L-Phenylalanyl-tRNA(Phe) (R03660, EC 6.1.1.20). Catalysed by phenylalanyl-tRNA synthetase alpha chain: AL543_15425; phenylalanyl-tRNA synthetase beta chain: AL543_15430.
* L-Proline => L-Prolyl-tRNA(Pro). ATP + L-Proline + tRNA(Pro) <=> AMP + Diphosphate + L-Prolyl-tRNA(Pro) (R03661, EC 6.1.1.15). Catalysed by prolyl-tRNA synthetase: AL543_13505.
* L-Serine => L-Seryl-tRNA(Ser). ATP + L-Serine + tRNA(Ser) <=> AMP + Diphosphate + L-Seryl-tRNA(Ser) (R03662, EC 6.1.1.11). Catalysed by seryl-tRNA synthetase: AL543_14855.
* L-Threonine => L-Threonyl-tRNA(Thr). ATP + L-Threonine + tRNA(Thr) <=> AMP + Diphosphate + L-Threonyl-tRNA(Thr) (R03663, EC 6.1.1.3). Catalysed by threonyl-tRNA synthetase: AL543_05650.
* L-Tryptophan => L-Tryptophanyl-tRNA(Trp). ATP + L-Tryptophan + tRNA(Trp) <=> AMP + Diphosphate + L-Tryptophanyl-tRNA(Trp) (R03664, EC 6.1.1.2). Catalysed by tryptophanyl-tRNA synthetase: trpS (AL543_01020), trpS (AL543_07975).
* L-Valine => L-Valyl-tRNA(Val). ATP + L-Valine + tRNA(Val) <=> AMP + Diphosphate + L-Valyl-tRNA(Val) (R03665, EC 6.1.1.9). Catalysed by valyl-tRNA synthetase: AL543_07370.
* L-Aspartate => L-Aspartyl-tRNA(Asp). tRNA(Asp) + L-Aspartate + ATP <=> L-Aspartyl-tRNA(Asp) + Diphosphate + AMP (R05577, EC 6.1.1.12). Catalysed by aspartyl-tRNA synthetase: AL543_15145.
* L-Glutamate => L-Glutamyl-tRNA(Glu). tRNA(Glu) + L-Glutamate + ATP <=> L-Glutamyl-tRNA(Glu) + Diphosphate + AMP (R05578, EC 6.1.1.17). Catalysed by glutamyl-tRNA synthetase: AL543_20405.
* L-Serine => L-Seryl-tRNA(Sec). ATP + L-Serine + tRNA(Sec) <=> AMP + Diphosphate + L-Seryl-tRNA(Sec) (R08218, EC 6.1.1.11). Catalysed by seryl-tRNA synthetase: AL543_14855.

## Other genes on the map
* AL543_08650: tRNA-Ala [K14218]
* AL543_09400: tRNA-Ala [K14218]
* AL543_10590: tRNA-Ala [K14218]
* AL543_11035: tRNA-Ala [K14218]
* AL543_11060: tRNA-Ala [K14218]
* AL543_12685: tRNA-Ala [K14218]
* AL543_09890: tRNA-Arg [K14219]
* AL543_11855: tRNA-Arg [K14219]
* AL543_11865: tRNA-Arg [K14219]
* AL543_11870: tRNA-Arg [K14219]
* AL543_11875: tRNA-Arg [K14219]
* AL543_11880: tRNA-Arg [K14219]
* AL543_11885: tRNA-Arg [K14219]
* AL543_19030: tRNA-Arg [K14219]
* AL543_20390: tRNA-Arg [K14219]
* AL543_11435: tRNA-Asn [K14220]
* AL543_11445: tRNA-Asn [K14220]
* AL543_11465: tRNA-Asn [K14220]
* AL543_14215: tRNA-Asn [K14220]
* AL543_08635: tRNA-Asp [K14221]
* AL543_09355: tRNA-Asp [K14221]
* AL543_10605: tRNA-Asp [K14221]
* AL543_11075: tRNA-Asp [K14221]
* AL543_12700: tRNA-Asp [K14221]
* AL543_03225: tRNA-Cys [K14222]
* AL543_03285: tRNA-Cys [K14222]
* AL543_15385: tRNA-Cys [K14222]
* AL543_20205: tRNA-Gln [K14223]
* AL543_20220: tRNA-Gln [K14223]
* AL543_20230: tRNA-Gln [K14223]
* AL543_20250: tRNA-Gln [K14223]
* AL543_20260: tRNA-Gln [K14223]
* AL543_07325: tRNA-Glu [K14224]
* AL543_08665: tRNA-Glu [K14224]
* AL543_09380: tRNA-Glu [K14224]
* AL543_09820: tRNA-Glu [K14224]
* AL543_04455: tRNA-Gly [K14225]
* AL543_10660: tRNA-Gly [K14225]
* AL543_10775: tRNA-Gly [K14225]
* AL543_10780: tRNA-Gly [K14225]
* AL543_10785: tRNA-Gly [K14225]
* AL543_10790: tRNA-Gly [K14225]
* AL543_10800: tRNA-Gly [K14225]
* AL543_15390: tRNA-Gly [K14225]
* AL543_15400: tRNA-Gly [K14225]
* AL543_09895: tRNA-His [K14226]
* AL543_09905: tRNA-His [K14226]
* AL543_10585: tRNA-Ile [K14227]
* AL543_11030: tRNA-Ile [K14227]
* AL543_11055: tRNA-Ile [K14227]
* AL543_03280: tRNA-Leu [K14228]
* AL543_07340: tRNA-Leu [K14228]
* AL543_12320: tRNA-Leu [K14228]
* AL543_15395: tRNA-Leu [K14228]
* AL543_20195: tRNA-Leu [K14228]
* AL543_20200: tRNA-Leu [K14228]
* AL543_20215: tRNA-Leu [K14228]
* AL543_20225: tRNA-Leu [K14228]
* AL543_20235: tRNA-Leu [K14228]
* AL543_20245: tRNA-Leu [K14228]
* AL543_20255: tRNA-Leu [K14228]
* AL543_20265: tRNA-Leu [K14228]
* AL543_07320: tRNA-Lys [K14229]
* AL543_08660: tRNA-Lys [K14229]
* AL543_09375: tRNA-Lys [K14229]
* AL543_10795: tRNA-Met [K14230]
* AL543_10805: tRNA-Met [K14230]
* AL543_10810: tRNA-Met [K14230]
* AL543_11690: tRNA-Met [K14230]
* AL543_12325: tRNA-Met [K14230]
* AL543_20190: tRNA-Met [K14230]
* AL543_20210: tRNA-Met [K14230]
* AL543_20240: tRNA-Met [K14230]
* AL543_11455: tRNA-Phe [K14231]
* AL543_11470: tRNA-Phe [K14231]
* AL543_11480: tRNA-Phe [K14231]
* AL543_09900: tRNA-Pro [K14232]
* AL543_09910: tRNA-Pro [K14232]
* AL543_19490: tRNA-Pro [K14232]
* AL543_20430: tRNA-Pro [K14232]
* AL543_09835: tRNA-Ser [K14233]
* AL543_11850: tRNA-Ser [K14233]
* AL543_11860: tRNA-Ser [K14233]
* AL543_18185: tRNA-Ser [K14233]
* AL543_19495: tRNA-Ser [K14233]
* AL543_07300: tRNA-Thr [K14234]
* AL543_10650: tRNA-Thr [K14234]
* AL543_10665: tRNA-Thr [K14234]
* AL543_11440: tRNA-Thr [K14234]
* AL543_11450: tRNA-Thr [K14234]
* AL543_11475: tRNA-Thr [K14234]
* AL543_08630: tRNA-Trp [K14235]
* AL543_10655: tRNA-Tyr [K14236]
* AL543_13700: tRNA-Tyr [K14236]
* AL543_13705: tRNA-Tyr [K14236]
* AL543_13710: tRNA-Tyr [K14236]
* AL543_07315: tRNA-Val [K14237]
* AL543_08655: tRNA-Val [K14237]
* AL543_09370: tRNA-Val [K14237]
* AL543_17240: tRNA-Val [K14237]
* AL543_17245: tRNA-Val [K14237]
